Archaeal ribosomal proteins in Salinilacihabitans rarus AD-4

Genome GCF_024296665.1 (Euryarchaeota); 25 of 33 orthologous groups present.

- Rpl7Ae, Ribosomal protein L7Ae (RNA K-turn-binding protein) (COG1358): NKG98_RS04710 (WP_254768507.1, 120 aa)
- RPP1A, Ribosomal protein L12E/L44/L45/RPP1/RPP2 (COG2058): NKG98_RS02710 (WP_254768207.1, 112 aa), NKG98_RS15440 (WP_254766923.1, 108 aa)
- RPL15A, Ribosomal protein L15E (COG1632): NKG98_RS07850 (WP_254769105.1, 196 aa)
- RPL18A, Ribosomal protein L18E (COG1727): NKG98_RS05920 (WP_256558485.1, 142 aa)
- RPL19A, Ribosomal protein L19E (COG2147): NKG98_RS06600 (WP_254768868.1, 149 aa)
- RPL20A, Ribosomal protein L20A (L18A) (COG2157): NKG98_RS13235 (WP_254766391.1, 58 aa)
- RPL21A, Ribosomal protein L21E (COG2139): NKG98_RS03540 (WP_254768293.1, 105 aa)
- RPL24A, Ribosomal protein L24E (COG2075): NKG98_RS04700 (WP_254768505.1, 121 aa)
- RPL31A, Ribosomal protein L31E (COG2097): NKG98_RS13220 (WP_254766388.1, 92 aa)
- Rpl32e, Ribosomal protein L32E (COG1717): NKG98_RS06605 (WP_254768869.1, 247 aa)
- RPL43A, Ribosomal protein L37AE/L43A (COG1997): NKG98_RS00050 (WP_254767698.1, 90 aa)
- RPL37A, Ribosomal protein L37E (COG2126): NKG98_RS07135 (WP_254768967.1, 58 aa)
- RPL39, Ribosomal protein L39E (COG2167): NKG98_RS13215 (WP_254766387.1, 50 aa)
- RPL40A, Ribosomal protein L40E (COG1552): NKG98_RS10935 (WP_254765959.1, 49 aa)
- RPL42A, Ribosomal protein L44E (COG1631): NKG98_RS00275 (WP_254767740.1, 94 aa)
- RPS3A, Ribosomal protein S3AE (COG1890): NKG98_RS18270 (WP_254767559.1, 213 aa)
- RPS4A, Ribosomal protein S4E (COG1471): NKG98_RS06630 (WP_254768874.1, 253 aa)
- RPS6A, Ribosomal protein S6E (S10) (COG2125): NKG98_RS14480 (WP_254766629.1, 131 aa)
- RPS8A, Ribosomal protein S8E (COG2007): NKG98_RS09295 (WP_254769378.1, 123 aa)
- RPS17A, Ribosomal protein S17E (COG1383): NKG98_RS01055 (WP_254767894.1, 63 aa)
- RPS19A, Ribosomal protein S19E (S16A) (COG2238): NKG98_RS15025 (WP_254766794.1, 151 aa)
- RPS24A, Ribosomal protein S24E (COG2004): NKG98_RS10155 (WP_254765810.1, 103 aa)
- RPS27ae, Ribosomal protein S27AE (COG1998): NKG98_RS10160 (WP_254765811.1, 44 aa)
- RPS27A, Ribosomal protein S27E (COG2051): NKG98_RS00270 (WP_254767739.1, 57 aa)
- RPS28A, Ribosomal protein S28E/S33 (COG2053): NKG98_RS04705 (WP_254768506.1, 74 aa)
Not found in this genome: RPL13 (COG4352), RPL14A (COG2163), RPL30E (COG1911), RPL34A (COG2174), Rpl35A (COG2451), RPS25 (COG4901), RPS26B (COG4830), RPS30 (COG4919)
